Organism: Secale cereale
Source: MapMan bin assignment (PLAZA 5.0)

Genes assigned to this bin (8):
GWHGASIY036236, GWHGASIY036235, GWHGASIY016542, GWHGASIY007539, GWHGASIY031571, GWHGASIY003023, GWHGASIY018311, GWHGASIY031570

MapMan bin: Protein biosynthesis > mRNA quality control > NMD Nonsense-Mediated Decay > eRF1-eRF3 aberrant mRNA detection complex > component eRF1
Identifier: 17.3.2.1.1
Parent bin: Protein biosynthesis > mRNA quality control > NMD Nonsense-Mediated Decay > eRF1-eRF3 aberrant mRNA detection complex
